ecHumanGEM (ecModels, model): Propanoate metabolism
Organism: Homo sapiens
115 reactions and 45 genes.

- acetoacetate + H+ => acetone + CO2 in the mitochondria. HMR_4464 (EC 4.1.1.4), no gene assigned.
- ATP + CoA + propanoate => pmet_HMR_0153 in the cytosol. (arm), encoded by ACSS3 or ACSS2 or ACSS1.
- 4.6296e-05 prot_Q9H6R3 + pmet_HMR_0153 => AMP + PPi + propanoyl-CoA in the cytosol. (No1), encoded by ACSS3.
- H2O + OAA + propanoyl-CoA => 2-methylcitrate + CoA + H+ in the cytosol. HMR_8078, no gene assigned.
- AMP + H+ + propanoyl-CoA => pmet_HMR_4331 in the cytosol. (arm), encoded by ACSS3 or ACSS2 or ACSS1.
- 4.6296e-05 prot_Q9H6R3 + pmet_HMR_4331 => CoA + propinol adenylate in the cytosol. (No1), encoded by ACSS3.
- CoA + propinol adenylate => pmet_HMR_4331_REV in the cytosol. (reversible) (arm), encoded by ACSS3 or ACSS2 or ACSS1.
- 4.6296e-05 prot_Q9H6R3 + pmet_HMR_4331_REV => AMP + H+ + propanoyl-CoA in the cytosol. (reversible) (No1), encoded by ACSS3.
- 4.6296e-05 prot_Q9NR19 + pmet_HMR_4331_REV => AMP + H+ + propanoyl-CoA in the cytosol. (reversible) (No2), encoded by ACSS2.
- 4.6296e-05 prot_Q9NUB1 + pmet_HMR_4331_REV => AMP + H+ + propanoyl-CoA in the cytosol. (reversible) (No3), encoded by ACSS1.
- 4.6296e-05 prot_Q9NR19 + pmet_HMR_4331 => CoA + propinol adenylate in the cytosol. (No2), encoded by ACSS2.
- 4.6296e-05 prot_Q9NUB1 + pmet_HMR_4331 => CoA + propinol adenylate in the cytosol. (No3), encoded by ACSS1.
- 4.6296e-05 prot_Q9NR19 + pmet_HMR_0153 => AMP + PPi + propanoyl-CoA in the cytosol. (No2), encoded by ACSS2.
- 4.6296e-05 prot_Q9NUB1 + pmet_HMR_0153 => AMP + PPi + propanoyl-CoA in the cytosol. (No3), encoded by ACSS1.
- 2-oxobutyrate [mitochondria] + CoA [mitochondria] + NAD+ [mitochondria] + 4.8393e-07 prot_P09622 [cytosol] + 4.8393e-07 prot_P11182 [cytosol] + 4.8393e-07 prot_P12694 [cytosol] + 4.8393e-07 prot_P21953 [cytosol] => CO2 [mitochondria] + NADH [mitochondria] + propanoyl-CoA [mitochondria]. (No1), encoded by BCKDHB and DLD and DBT and BCKDHA.
- FAD + propanoyl-CoA => pmet_HMR_3212 in the mitochondria. (arm), encoded by ACAD10 or ACADM or ACADS or ACAD8 or ACAD9 or ACADSB or ACAD11.
- pmet_HMR_3212 [mitochondria] + 2.8637e-08 prot_Q6JQN1 [cytosol] => acrylyl-CoA [mitochondria] + FADH2 [mitochondria]. (No1), encoded by ACAD10.
- pmet_HMR_3212 [mitochondria] + 1.4468e-05 prot_P11310 [cytosol] => acrylyl-CoA [mitochondria] + FADH2 [mitochondria]. (No2), encoded by ACADM.
- pmet_HMR_3212 [mitochondria] + 6.825e-06 prot_P16219 [cytosol] => acrylyl-CoA [mitochondria] + FADH2 [mitochondria]. (No3), encoded by ACADS.
- pmet_HMR_3212 [mitochondria] + 2.8637e-08 prot_Q9UKU7 [cytosol] => acrylyl-CoA [mitochondria] + FADH2 [mitochondria]. (No4), encoded by ACAD8.
- pmet_HMR_3212 [mitochondria] + 2.8637e-08 prot_Q9H845 [cytosol] => acrylyl-CoA [mitochondria] + FADH2 [mitochondria]. (No5), encoded by ACAD9.
- pmet_HMR_3212 [mitochondria] + 6.825e-06 prot_P45954 [cytosol] => acrylyl-CoA [mitochondria] + FADH2 [mitochondria]. (No6), encoded by ACADSB.
- pmet_HMR_3212 [mitochondria] + 2.8637e-08 prot_Q709F0 [cytosol] => acrylyl-CoA [mitochondria] + FADH2 [mitochondria]. (No7), encoded by ACAD11.
- AMP + PPi + propanoyl-CoA => pmet_HMR_3797 in the mitochondria. (arm), encoded by ACSS3 or ACSS2 or ACSS1.
- 4.6296e-05 prot_Q9H6R3 [cytosol] + pmet_HMR_3797 [mitochondria] => ATP [mitochondria] + CoA [mitochondria] + propanoate [mitochondria]. (No1), encoded by ACSS3.
- ATP + H+ + propanoate => pmet_HMR_4460 in the mitochondria. (arm), encoded by ACSS3 or ACSS2 or ACSS1.
- 4.6296e-05 prot_Q9H6R3 [cytosol] + pmet_HMR_4460 [mitochondria] => PPi [mitochondria] + propinol adenylate [mitochondria]. (No1), encoded by ACSS3.
- PPi + propinol adenylate => pmet_HMR_4460_REV in the mitochondria. (reversible) (arm), encoded by ACSS3 or ACSS2 or ACSS1.
- 4.6296e-05 prot_Q9H6R3 [cytosol] + pmet_HMR_4460_REV [mitochondria] => ATP [mitochondria] + H+ [mitochondria] + propanoate [mitochondria]. (reversible) (No1), encoded by ACSS3.
- ATP + CoA + propanoate => pmet_HMR_3797_REV in the mitochondria. (reversible) (arm), encoded by ACSS3 or ACSS2 or ACSS1.
- 4.6296e-05 prot_Q9H6R3 [cytosol] + pmet_HMR_3797_REV [mitochondria] => AMP [mitochondria] + PPi [mitochondria] + propanoyl-CoA [mitochondria]. (reversible) (No1), encoded by ACSS3.
- 2 propanoyl-CoA [mitochondria] + 1.4172e-07 prot_P24752 [cytosol] => CoA [mitochondria] + 2-Methyl-3-Oxo-Valeryl Coenzyme A [mitochondria]. Formation of 2-Methyl-3-Oxo-Valeryl Coa (No1), encoded by ACAT1.
- H2O + 2-Methyl-3-Oxo-Valeryl Coenzyme A => CoA + H+ + 2-Methyl-3-Oxo-Valerate in the mitochondria. Formation of 2-Methyl-3-Oxo-Valerate, no gene assigned.
- CoA [mitochondria] + 2-Methyl-3-Oxo-Valeryl Coenzyme A [mitochondria] + 1.4172e-07 prot_P24752 [cytosol] => 2 propanoyl-CoA [mitochondria]. Formation of 2-Methyl-3-Oxo-Valeryl Coa (reversible) (No1), encoded by ACAT1.
- 4.6296e-05 prot_Q9NR19 [cytosol] + pmet_HMR_3797_REV [mitochondria] => AMP [mitochondria] + PPi [mitochondria] + propanoyl-CoA [mitochondria]. (reversible) (No2), encoded by ACSS2.
- 4.6296e-05 prot_Q9NUB1 [cytosol] + pmet_HMR_3797_REV [mitochondria] => AMP [mitochondria] + PPi [mitochondria] + propanoyl-CoA [mitochondria]. (reversible) (No3), encoded by ACSS1.
- 4.6296e-05 prot_Q9NR19 [cytosol] + pmet_HMR_4460_REV [mitochondria] => ATP [mitochondria] + H+ [mitochondria] + propanoate [mitochondria]. (reversible) (No2), encoded by ACSS2.
- 4.6296e-05 prot_Q9NUB1 [cytosol] + pmet_HMR_4460_REV [mitochondria] => ATP [mitochondria] + H+ [mitochondria] + propanoate [mitochondria]. (reversible) (No3), encoded by ACSS1.
- 4.6296e-05 prot_Q9NR19 [cytosol] + pmet_HMR_4460 [mitochondria] => PPi [mitochondria] + propinol adenylate [mitochondria]. (No2), encoded by ACSS2.
- 4.6296e-05 prot_Q9NUB1 [cytosol] + pmet_HMR_4460 [mitochondria] => PPi [mitochondria] + propinol adenylate [mitochondria]. (No3), encoded by ACSS1.
- 4.6296e-05 prot_Q9NR19 [cytosol] + pmet_HMR_3797 [mitochondria] => ATP [mitochondria] + CoA [mitochondria] + propanoate [mitochondria]. (No2), encoded by ACSS2.
- 4.6296e-05 prot_Q9NUB1 [cytosol] + pmet_HMR_3797 [mitochondria] => ATP [mitochondria] + CoA [mitochondria] + propanoate [mitochondria]. (No3), encoded by ACSS1.
- H+ + malonyl-CoA + 2.0576e-06 prot_O95822 => acetyl-CoA + CO2 in the cytosol. (No1), encoded by MLYCD.
- H+ [peroxisome] + malonyl-CoA [peroxisome] + 2.0576e-06 prot_O95822 [cytosol] => acetyl-CoA [peroxisome] + CO2 [peroxisome]. (No1), encoded by MLYCD.
- ATP + H+ + propanoate => pmet_HMR_4459 in the cytosol. (arm), encoded by ACSS3 or ACSS2 or ACSS1.
- 4.6296e-05 prot_Q9H6R3 + pmet_HMR_4459 => PPi + propinol adenylate in the cytosol. (No1), encoded by ACSS3.
- 4.6296e-05 prot_Q9NR19 + pmet_HMR_4459 => PPi + propinol adenylate in the cytosol. (No2), encoded by ACSS2.
- 4.6296e-05 prot_Q9NUB1 + pmet_HMR_4459 => PPi + propinol adenylate in the cytosol. (No3), encoded by ACSS1.
- ATP + CoA + propanoate + 4.6296e-05 prot_Q9NR19 => ADP + Pi + propanoyl-CoA in the cytosol. Acetate Coenzyme A Ligase (ADP-Forming) (No1), encoded by ACSS2.
- 2 H+ + malonyl-CoA + NADPH => H2O + NADP+ + 3-oxopropionyl-CoA in the mitochondria. 3-Oxopropionyl Coenzyme A:NAD+ Oxidoreductase, no gene assigned.
- H2O + NADP+ + 3-oxopropionyl-CoA => 2 H+ + malonyl-CoA + NADPH in the mitochondria. (reversible), no gene assigned.
- H+ [mitochondria] + malonyl-CoA [mitochondria] + 2.0576e-06 prot_O95822 [cytosol] => acetyl-CoA [mitochondria] + CO2 [mitochondria]. (No1), encoded by MLYCD.
- H+ + NADPH + 3-oxopropionyl-CoA => pmet_HMR_9804_REV in the mitochondria. (reversible) (arm), encoded by HSD17B14 or HSD3B7 or DHRS2 or HTATIP2 or RDH10 or MDH1B or RDH12 or CBR4 or CTBP1 or RDH13 or BDH2 or HSD11B1L or SDR9C7 or SDR16C5 or HSD11B2 or SDR42E2 or SDR42E1 or WWOX or AKR1C1 or ADH5 or AKR1B10 or HSD17B11 or AKR1C4 or HSD17B8 or AKR1B15 or RDH14.
- 1.5518e-06 prot_Q9BPX1 [cytosol] + pmet_HMR_9804_REV [mitochondria] => 3-hydroxypropionyl-CoA [mitochondria] + NADP+ [mitochondria]. (reversible) (No1), encoded by HSD17B14.
- 3-hydroxypropionyl-CoA [mitochondria] + H2O [mitochondria] + 1.0443e-06 prot_Q6NVY1 [cytosol] => CoA [mitochondria] + H+ [mitochondria] + hydracrylate [mitochondria]. (No1), encoded by HIBCH.
- hydracrylate [mitochondria] + NAD+ [mitochondria] + 2.9301e-06 prot_Q15392 [cytosol] => 3-oxopropanoate [mitochondria] + H+ [mitochondria] + NADH [mitochondria]. (No1), encoded by DHCR24.
- 3-oxopropanoate [mitochondria] + CoA [mitochondria] + NAD+ [mitochondria] + 1.3959e-06 prot_Q02252 [cytosol] => acetyl-CoA [mitochondria] + CO2 [mitochondria] + NADH [mitochondria]. (No1), encoded by ALDH6A1.
- 3-hydroxypropionyl-CoA + NADP+ => pmet_HMR_9804 in the mitochondria. (arm), encoded by HSD17B14 or HSD3B7 or DHRS2 or HTATIP2 or RDH10 or MDH1B or RDH12 or CBR4 or CTBP1 or RDH13 or BDH2 or HSD11B1L or SDR9C7 or SDR16C5 or HSD11B2 or SDR42E2 or SDR42E1 or WWOX or AKR1C1 or ADH5 or AKR1B10 or HSD17B11 or AKR1C4 or HSD17B8 or AKR1B15 or RDH14.
- pmet_HMR_9804 [mitochondria] + 1.1067e-06 prot_Q9BPX1 [cytosol] => H+ [mitochondria] + NADPH [mitochondria] + 3-oxopropionyl-CoA [mitochondria]. (No1), encoded by HSD17B14.
- pmet_HMR_9804 [mitochondria] + 1.1067e-06 prot_Q9H2F3 [cytosol] => H+ [mitochondria] + NADPH [mitochondria] + 3-oxopropionyl-CoA [mitochondria]. (No2), encoded by HSD3B7.
- pmet_HMR_9804 [mitochondria] + 1.1067e-06 prot_Q13268 [cytosol] => H+ [mitochondria] + NADPH [mitochondria] + 3-oxopropionyl-CoA [mitochondria]. (No3), encoded by DHRS2.
- pmet_HMR_9804 [mitochondria] + 1.1067e-06 prot_Q9BUP3 [cytosol] => H+ [mitochondria] + NADPH [mitochondria] + 3-oxopropionyl-CoA [mitochondria]. (No4), encoded by HTATIP2.
- pmet_HMR_9804 [mitochondria] + 0.00092593 prot_Q8IZV5 [cytosol] => H+ [mitochondria] + NADPH [mitochondria] + 3-oxopropionyl-CoA [mitochondria]. (No5), encoded by RDH10.
- pmet_HMR_9804 [mitochondria] + 1.1067e-06 prot_Q5I0G3 [cytosol] => H+ [mitochondria] + NADPH [mitochondria] + 3-oxopropionyl-CoA [mitochondria]. (No6), encoded by MDH1B.
- pmet_HMR_9804 [mitochondria] + 1.1067e-06 prot_Q96NR8 [cytosol] => H+ [mitochondria] + NADPH [mitochondria] + 3-oxopropionyl-CoA [mitochondria]. (No7), encoded by RDH12.
- pmet_HMR_9804 [mitochondria] + 1.1067e-06 prot_Q8N4T8 [cytosol] => H+ [mitochondria] + NADPH [mitochondria] + 3-oxopropionyl-CoA [mitochondria]. (No8), encoded by CBR4.
- pmet_HMR_9804 [mitochondria] + 1.1067e-06 prot_Q13363 [cytosol] => H+ [mitochondria] + NADPH [mitochondria] + 3-oxopropionyl-CoA [mitochondria]. (No9), encoded by CTBP1.
- pmet_HMR_9804 [mitochondria] + 1.1067e-06 prot_Q8NBN7 [cytosol] => H+ [mitochondria] + NADPH [mitochondria] + 3-oxopropionyl-CoA [mitochondria]. (No10), encoded by RDH13.
- pmet_HMR_9804 [mitochondria] + 1.1067e-06 prot_Q9BUT1 [cytosol] => H+ [mitochondria] + NADPH [mitochondria] + 3-oxopropionyl-CoA [mitochondria]. (No11), encoded by BDH2.
- pmet_HMR_9804 [mitochondria] + 1.1067e-06 prot_Q7Z5J1 [cytosol] => H+ [mitochondria] + NADPH [mitochondria] + 3-oxopropionyl-CoA [mitochondria]. (No12), encoded by HSD11B1L.
- pmet_HMR_9804 [mitochondria] + 1.1067e-06 prot_Q8NEX9 [cytosol] => H+ [mitochondria] + NADPH [mitochondria] + 3-oxopropionyl-CoA [mitochondria]. (No13), encoded by SDR9C7.
- pmet_HMR_9804 [mitochondria] + 0.013889 prot_Q8N3Y7 [cytosol] => H+ [mitochondria] + NADPH [mitochondria] + 3-oxopropionyl-CoA [mitochondria]. (No14), encoded by SDR16C5.
- pmet_HMR_9804 [mitochondria] + 1.1067e-06 prot_P80365 [cytosol] => H+ [mitochondria] + NADPH [mitochondria] + 3-oxopropionyl-CoA [mitochondria]. (No15), encoded by HSD11B2.
- pmet_HMR_9804 [mitochondria] + 1.1067e-06 prot_A6NKP2 [cytosol] => H+ [mitochondria] + NADPH [mitochondria] + 3-oxopropionyl-CoA [mitochondria]. (No16), encoded by SDR42E2.
- pmet_HMR_9804 [mitochondria] + 1.1067e-06 prot_Q8WUS8 [cytosol] => H+ [mitochondria] + NADPH [mitochondria] + 3-oxopropionyl-CoA [mitochondria]. (No17), encoded by SDR42E1.
- pmet_HMR_9804 [mitochondria] + 1.1067e-06 prot_Q9NZC7 [cytosol] => H+ [mitochondria] + NADPH [mitochondria] + 3-oxopropionyl-CoA [mitochondria]. (No18), encoded by WWOX.
- pmet_HMR_9804 [mitochondria] + 0.00018275 prot_Q04828 [cytosol] => H+ [mitochondria] + NADPH [mitochondria] + 3-oxopropionyl-CoA [mitochondria]. (No19), encoded by AKR1C1.
- 3.858e-09 prot_P11766 [cytosol] + pmet_HMR_9804 [mitochondria] => H+ [mitochondria] + NADPH [mitochondria] + 3-oxopropionyl-CoA [mitochondria]. (No20), encoded by ADH5.
- 1.1067e-06 prot_O60218 [cytosol] + pmet_HMR_9804 [mitochondria] => H+ [mitochondria] + NADPH [mitochondria] + 3-oxopropionyl-CoA [mitochondria]. (No21), encoded by AKR1B10.
- pmet_HMR_9804 [mitochondria] + 4.7893e-05 prot_Q8NBQ5 [cytosol] => H+ [mitochondria] + NADPH [mitochondria] + 3-oxopropionyl-CoA [mitochondria]. (No22), encoded by HSD17B11.
- pmet_HMR_9804 [mitochondria] + 1.1067e-06 prot_P17516 [cytosol] => H+ [mitochondria] + NADPH [mitochondria] + 3-oxopropionyl-CoA [mitochondria]. (No23), encoded by AKR1C4.
- pmet_HMR_9804 [mitochondria] + 4.7893e-05 prot_Q92506 [cytosol] => H+ [mitochondria] + NADPH [mitochondria] + 3-oxopropionyl-CoA [mitochondria]. (No24), encoded by HSD17B8.
- pmet_HMR_9804 [mitochondria] + 4.7893e-05 prot_C9JRZ8 [cytosol] => H+ [mitochondria] + NADPH [mitochondria] + 3-oxopropionyl-CoA [mitochondria]. (No25), encoded by AKR1B15.
- pmet_HMR_9804 [mitochondria] + 1.1067e-06 prot_Q9HBH5 [cytosol] => H+ [mitochondria] + NADPH [mitochondria] + 3-oxopropionyl-CoA [mitochondria]. (No26), encoded by RDH14.
- 1.5518e-06 prot_Q9H2F3 [cytosol] + pmet_HMR_9804_REV [mitochondria] => 3-hydroxypropionyl-CoA [mitochondria] + NADP+ [mitochondria]. (reversible) (No2), encoded by HSD3B7.
- 1.5518e-06 prot_Q13268 [cytosol] + pmet_HMR_9804_REV [mitochondria] => 3-hydroxypropionyl-CoA [mitochondria] + NADP+ [mitochondria]. (reversible) (No3), encoded by DHRS2.
- 1.5518e-06 prot_Q9BUP3 [cytosol] + pmet_HMR_9804_REV [mitochondria] => 3-hydroxypropionyl-CoA [mitochondria] + NADP+ [mitochondria]. (reversible) (No4), encoded by HTATIP2.
- 0.00092593 prot_Q8IZV5 [cytosol] + pmet_HMR_9804_REV [mitochondria] => 3-hydroxypropionyl-CoA [mitochondria] + NADP+ [mitochondria]. (reversible) (No5), encoded by RDH10.
- 1.5518e-06 prot_Q5I0G3 [cytosol] + pmet_HMR_9804_REV [mitochondria] => 3-hydroxypropionyl-CoA [mitochondria] + NADP+ [mitochondria]. (reversible) (No6), encoded by MDH1B.
- 1.5518e-06 prot_Q96NR8 [cytosol] + pmet_HMR_9804_REV [mitochondria] => 3-hydroxypropionyl-CoA [mitochondria] + NADP+ [mitochondria]. (reversible) (No7), encoded by RDH12.
- 1.5518e-06 prot_Q8N4T8 [cytosol] + pmet_HMR_9804_REV [mitochondria] => 3-hydroxypropionyl-CoA [mitochondria] + NADP+ [mitochondria]. (reversible) (No8), encoded by CBR4.
- 1.5518e-06 prot_Q13363 [cytosol] + pmet_HMR_9804_REV [mitochondria] => 3-hydroxypropionyl-CoA [mitochondria] + NADP+ [mitochondria]. (reversible) (No9), encoded by CTBP1.
- 1.5518e-06 prot_Q8NBN7 [cytosol] + pmet_HMR_9804_REV [mitochondria] => 3-hydroxypropionyl-CoA [mitochondria] + NADP+ [mitochondria]. (reversible) (No10), encoded by RDH13.
- 1.5518e-06 prot_Q9BUT1 [cytosol] + pmet_HMR_9804_REV [mitochondria] => 3-hydroxypropionyl-CoA [mitochondria] + NADP+ [mitochondria]. (reversible) (No11), encoded by BDH2.
- 1.5518e-06 prot_Q7Z5J1 [cytosol] + pmet_HMR_9804_REV [mitochondria] => 3-hydroxypropionyl-CoA [mitochondria] + NADP+ [mitochondria]. (reversible) (No12), encoded by HSD11B1L.
- 1.5518e-06 prot_Q8NEX9 [cytosol] + pmet_HMR_9804_REV [mitochondria] => 3-hydroxypropionyl-CoA [mitochondria] + NADP+ [mitochondria]. (reversible) (No13), encoded by SDR9C7.
- 0.013889 prot_Q8N3Y7 [cytosol] + pmet_HMR_9804_REV [mitochondria] => 3-hydroxypropionyl-CoA [mitochondria] + NADP+ [mitochondria]. (reversible) (No14), encoded by SDR16C5.
- 1.5518e-06 prot_P80365 [cytosol] + pmet_HMR_9804_REV [mitochondria] => 3-hydroxypropionyl-CoA [mitochondria] + NADP+ [mitochondria]. (reversible) (No15), encoded by HSD11B2.
- 1.5518e-06 prot_A6NKP2 [cytosol] + pmet_HMR_9804_REV [mitochondria] => 3-hydroxypropionyl-CoA [mitochondria] + NADP+ [mitochondria]. (reversible) (No16), encoded by SDR42E2.
- 1.5518e-06 prot_Q8WUS8 [cytosol] + pmet_HMR_9804_REV [mitochondria] => 3-hydroxypropionyl-CoA [mitochondria] + NADP+ [mitochondria]. (reversible) (No17), encoded by SDR42E1.
- 1.5518e-06 prot_Q9NZC7 [cytosol] + pmet_HMR_9804_REV [mitochondria] => 3-hydroxypropionyl-CoA [mitochondria] + NADP+ [mitochondria]. (reversible) (No18), encoded by WWOX.
- 0.00019425 prot_Q04828 [cytosol] + pmet_HMR_9804_REV [mitochondria] => 3-hydroxypropionyl-CoA [mitochondria] + NADP+ [mitochondria]. (reversible) (No19), encoded by AKR1C1.
- 3.858e-09 prot_P11766 [cytosol] + pmet_HMR_9804_REV [mitochondria] => 3-hydroxypropionyl-CoA [mitochondria] + NADP+ [mitochondria]. (reversible) (No20), encoded by ADH5.
- 1.5518e-06 prot_O60218 [cytosol] + pmet_HMR_9804_REV [mitochondria] => 3-hydroxypropionyl-CoA [mitochondria] + NADP+ [mitochondria]. (reversible) (No21), encoded by AKR1B10.
- 4.7893e-05 prot_Q8NBQ5 [cytosol] + pmet_HMR_9804_REV [mitochondria] => 3-hydroxypropionyl-CoA [mitochondria] + NADP+ [mitochondria]. (reversible) (No22), encoded by HSD17B11.
- 0.0036075 prot_P17516 [cytosol] + pmet_HMR_9804_REV [mitochondria] => 3-hydroxypropionyl-CoA [mitochondria] + NADP+ [mitochondria]. (reversible) (No23), encoded by AKR1C4.
- 4.7893e-05 prot_Q92506 [cytosol] + pmet_HMR_9804_REV [mitochondria] => 3-hydroxypropionyl-CoA [mitochondria] + NADP+ [mitochondria]. (reversible) (No24), encoded by HSD17B8.
- 4.7893e-05 prot_C9JRZ8 [cytosol] + pmet_HMR_9804_REV [mitochondria] => 3-hydroxypropionyl-CoA [mitochondria] + NADP+ [mitochondria]. (reversible) (No25), encoded by AKR1B15.
- 1.5518e-06 prot_Q9HBH5 [cytosol] + pmet_HMR_9804_REV [mitochondria] => 3-hydroxypropionyl-CoA [mitochondria] + NADP+ [mitochondria]. (reversible) (No26), encoded by RDH14.
- NAD+ + hydracrylate => H+ + NADH + 3-oxopropanoate in the cytosol. 3-Hydroxypropionate Dehydrogenase (EC 1.1.1.59), no gene assigned.
- H+ + NADH + 3-oxopropanoate => NAD+ + hydracrylate in the cytosol. 3-Hydroxypropionate Dehydrogenase (reversible) (EC 1.1.1.59), no gene assigned.
- H2O + (Z)-But-2-Ene-1,2,3-Tricarboxylate => (2S,3R)-3-Hydroxybutane-1,2,3-Tricarboxylate in the cytosol. 2-Methylisocitrate Dehydratase (EC 4.2.1.99), no gene assigned.
- (2S,3R)-3-Hydroxybutane-1,2,3-Tricarboxylate => H2O + (Z)-But-2-Ene-1,2,3-Tricarboxylate in the cytosol. 2-Methylisocitrate Dehydratase (reversible) (EC 4.2.1.99), no gene assigned.
- H+ + NADH + 2-Methyl-3-Oxo-Valerate => NAD+ + 2-Methyl-3-Hydroxy-Valerate in the cytosol. Formation of 2-Methyl-3-Hydroxy-Valerate, no gene assigned.
- NAD+ + 2-Methyl-3-Hydroxy-Valerate => H+ + NADH + 2-Methyl-3-Oxo-Valerate in the cytosol. Formation of 2-Methyl-3-Hydroxy-Valerate (reversible), no gene assigned.